A KEGG organism pathway
Organism: Anopheles nili (Eukaryotes > Animals > Insects > Diptera)
Projected from a reference pathway through KEGG orthologs, so not all of it need apply to this organism.
Only part of this genome's gene assignments is listed here.

Reaction sequence 1 (genes listed for only part of it)
(1) beta-D-Glucose 6-phosphate => D-Glucono-1,5-lactone 6-phosphate. beta-D-Glucose 6-phosphate + NADP+ <=> D-Glucono-1,5-lactone 6-phosphate + NADPH + H+ (R02736, EC 1.1.1.363, 1.1.1.49). Catalysed by glucose-6-phosphate 1-dehydrogenase: Zw (128721369). Alternatively: beta-D-Glucose 6-phosphate + NAD+ <=> D-Glucono-1,5-lactone 6-phosphate + NADH + H+ (R10907, EC 1.1.1.363). Catalysed by glucose-6-phosphate 1-dehydrogenase: Zw.
(2) D-Glucono-1,5-lactone 6-phosphate => 6-Phospho-D-gluconate. Reaction R02035.
(3) 6-Phospho-D-gluconate => D-Ribulose 5-phosphate. 6-Phospho-D-gluconate + NADP+ <=> D-Ribulose 5-phosphate + CO2 + NADPH + H+ (R01528, EC 1.1.1.44). Catalysed by 6-phosphogluconate dehydrogenase: Pgd (128730437). Alternatively: 6-Phospho-D-gluconate + NAD+ <=> D-Ribulose 5-phosphate + CO2 + NADH + H+ (R10221, EC 1.1.1.343). Catalysed by 6-phosphogluconate dehydrogenase: Pgd.
(4) D-Ribulose 5-phosphate <=> D-Xylulose 5-phosphate. Reaction R01529.
(5) From the product of step 3: D-Ribulose 5-phosphate <=> D-Ribose 5-phosphate. Reaction R01056.
(6) D-Ribose 5-phosphate + D-Xylulose 5-phosphate <=> Sedoheptulose 7-phosphate + D-Glyceraldehyde 3-phosphate. Sedoheptulose 7-phosphate + D-Glyceraldehyde 3-phosphate <=> D-Ribose 5-phosphate + D-Xylulose 5-phosphate (R01641, EC 2.2.1.1). Catalysed by transketolase: 128721658.
(7) Sedoheptulose 7-phosphate + D-Glyceraldehyde 3-phosphate <=> D-Erythrose 4-phosphate + D-Fructose 6-phosphate (R08575, EC 2.2.1.2). Catalysed by transaldolase: Taldo (128722096).
(8) D-Erythrose 4-phosphate + D-Xylulose 5-phosphate <=> D-Fructose 6-phosphate + D-Glyceraldehyde 3-phosphate. D-Fructose 6-phosphate + D-Glyceraldehyde 3-phosphate <=> D-Erythrose 4-phosphate + D-Xylulose 5-phosphate (R01067, EC 2.2.1.1). Catalysed by transketolase: 128721658.
(9) D-Fructose 6-phosphate <=> alpha-D-Glucose 6-phosphate. alpha-D-Glucose 6-phosphate <=> D-Fructose 6-phosphate (R13199, EC 5.3.1.9). Catalysed by glucose-6-phosphate isomerase: Pgi (128720022).
(10) alpha-D-Glucose 6-phosphate <=> beta-D-Glucose 6-phosphate (R02739, EC 5.3.1.9). Catalysed by glucose-6-phosphate isomerase: Pgi.

Further reactions
D-Fructose 6-phosphate => D-Fructose 1,6-bisphosphate. ATP + D-Fructose 6-phosphate <=> ADP + D-Fructose 1,6-bisphosphate (R00756, EC 2.7.1.11). Catalysed by 6-phosphofructokinase 1: Pfk (128726553).
D-Fructose 1,6-bisphosphate <=> D-Glyceraldehyde 3-phosphate. D-Fructose 1,6-bisphosphate <=> Glycerone phosphate + D-Glyceraldehyde 3-phosphate (R01068, EC 4.1.2.13). Catalysed by fructose-bisphosphate aldolase, class I: Ald1 (128720727).
D-Ribose 5-phosphate <=> 5-Phospho-alpha-D-ribose 1-diphosphate. ATP + D-Ribose 5-phosphate <=> AMP + 5-Phospho-alpha-D-ribose 1-diphosphate (R01049, EC 2.7.6.1). Catalysed by ribose-phosphate pyrophosphokinase: Prps (128725466).
alpha-D-Glucose 6-phosphate <=> beta-D-Fructose 6-phosphate (R02740, EC 5.3.1.9). Catalysed by glucose-6-phosphate isomerase: Pgi.
D-Glucono-1,5-lactone => D-Gluconic acid. D-Glucono-1,5-lactone + H2O <=> D-Gluconic acid (R01519, EC 3.1.1.17). Catalysed by gluconolactonase: 128721177.
alpha-D-Ribose 1-phosphate <=> D-Ribose 5-phosphate (R01057, EC 5.4.2.2). Catalysed by phosphoglucomutase: Pgm1 (128727538).

The pathway described above: Pentose phosphate pathway - Anopheles nili
KEGG pathway anil00030
Class: Metabolism > Carbohydrate metabolism

Modules complete in this genome
PRPP biosynthesis, ribose-5P => PRPP (M00005)
